A KEGG organism pathway
Organism: Salvia miltiorrhiza (redroot sage) (Eukaryotes > Plants > Eudicots > Mint family)
Derived from the reference map by orthology, which does not show that the pathway is active here.
Only part of this genome's gene assignments is listed here.

[Reaction sequence 1]
(1) L-Serine => O-Acetyl-L-serine. L-Serine + Acetyl-CoA <=> O-Acetyl-L-serine + CoA (R00586, EC 2.3.1.30). Catalysed by serine O-acetyltransferase: 130985912, 130986186, 130986286, 131003186, 131004887, 131011471.
(2) O-Acetyl-L-serine + Hydrogen sulfide => L-Cysteine. O-Acetyl-L-serine + Hydrogen sulfide <=> L-Cysteine + Acetate (R00897, EC 2.5.1.47). Catalysed by cysteine synthase: 130986179, 130991471, 130996255, 130999745, 131005737; L-3-cyanoalanine synthase/ cysteine synthase: 130999095.

[Further reactions]
- Sulfate <=> Adenylyl sulfate. ATP + Sulfate <=> Diphosphate + Adenylyl sulfate (R00529, EC 2.7.7.4). Catalysed by 3'-phosphoadenosine 5'-phosphosulfate synthase: 130991365, 130995560, 131001117.
- Adenylyl sulfate => 3'-Phosphoadenylyl sulfate. ATP + Adenylyl sulfate <=> ADP + 3'-Phosphoadenylyl sulfate (R00509, EC 2.7.1.25). Catalysed by adenylylsulfate kinase: 131000267, 131021557; 3'-phosphoadenosine 5'-phosphosulfate synthase: 130991365, 130995560, 131001117.
- Sulfate <=> Adenylyl sulfate. ADP + Sulfate <=> Orthophosphate + Adenylyl sulfate (R00530, EC 2.7.7.5). Catalysed by sulfate adenylyltransferase (ADP) / adenylylsulfatase: 131009432.
- Adenylyl sulfate => Sulfate. Adenylyl sulfate + H2O <=> AMP + Sulfate (R00531, EC 3.6.2.1). Catalysed by sulfate adenylyltransferase (ADP) / adenylylsulfatase: 131009432.
- 3'-Phosphoadenylyl sulfate => Adenylyl sulfate. 3'-Phosphoadenylyl sulfate + H2O <=> Adenylyl sulfate + Orthophosphate (R00508, EC 3.1.3.7). Catalysed by 3'(2'), 5'-bisphosphate nucleotidase / inositol polyphosphate 1-phosphatase: 130989932.
- Sulfite => Sulfate. Sulfite + Oxygen + H2O <=> Sulfate + Hydrogen peroxide (R00533, EC 1.8.3.1). Catalysed by sulfite oxidase: 131016059.
- O-Succinyl-L-homoserine + Hydrogen sulfide => Succinate + L-Homocysteine. O-Succinyl-L-homoserine + Hydrogen sulfide <=> L-Homocysteine + Succinate (R01288, EC 2.5.1.48). Catalysed by cystathionine gamma-synthase: 130989577.
- Thiosulfate => Sulfite. Thiosulfate + Cyanide ion <=> Sulfite + Thiocyanate (R01931, EC 2.8.1.1). Catalysed by thiosulfate/3-mercaptopyruvate sulfurtransferase: 130986017.

This pathway is Sulfur metabolism - Salvia miltiorrhiza (redroot sage).
KEGG pathway smil00920
Class: Metabolism > Energy metabolism

[Modules complete in this genome]
- Cysteine biosynthesis, serine => cysteine (M00021)
